Organism: Acidocella MX-AZ03, genome GCF_027626035.1 (Alphaproteobacteria); 4 of 4 orthologous groups of one pathway present.

- SerA, Phosphoglycerate dehydrogenase (COG0111; EC 1.1.1.95): GT370_RS09840 (WP_008491934.1, 147 aa), GT370_RS15095 (WP_039885116.1, 334 aa), GT370_RS19080 (WP_008495360.1, 327 aa), GT370_RS20000 (WP_008495511.1, 309 aa), GT370_RS20100 (WP_270183661.1, 208 aa), GT370_RS20105 (WP_270183662.1, 149 aa)
  (2R)-3-phosphoglycerate + NAD(+) = 3-phosphooxypyruvate + NADH + H(+)
- SerC, Phosphoserine aminotransferase (COG1932; EC 2.6.1.52): GT370_RS02970 (WP_008493292.1, 389 aa)
  (1) O-phospho-L-serine + 2-oxoglutarate = 3-phosphooxypyruvate + L-glutamate. (2) 4-(phosphooxy)-L-threonine + 2-oxoglutarate = (R)-3-hydroxy-2-oxo-4-phosphooxybutanoate + L-glutamate
- SerB, Phosphoserine phosphatase (COG0560; EC 3.1.3.3): GT370_RS16375 (WP_008494923.1, 294 aa)
  (1) O-phospho-L-serine + H2O = L-serine + phosphate. (2) O-phospho-D-serine + H2O = D-serine + phosphate
- GlyA, Glycine/serine hydroxymethyltransferase (COG0112; EC 2.1.2.1): GT370_RS03950 (WP_008493094.1, 432 aa)
  (6R)-5,10-methylene-5,6,7,8-tetrahydrofolate + glycine + H2O = (6S)-5,6,7,8-tetrahydrofolate + L-serine

Pathway or system: Serine biosynthesis.
